One subsystem of EMBL GEMs Petrimonas mucosa, a genome-scale metabolic model of Petrimonas mucosa: 3 reactions and 4 genes.
The model file names no subsystems; reactions are grouped by the subsystem or pathway that their identifiers have in BiGG, VMH, KEGG or MetaCyc, so a group may be only a fragment of its pathway.

1. Glycine C acetyltransferase  irreversible, EC 2.3.1.37
   L-2-Amino-3-oxobutanoate + CoA => Acetyl-CoA + Glycine  (cytosol)
   Genes: WP_071136741.1

2. L-allo-Threonine Aldolase, EC 4.1.2.5
   L-Allo-threonine => Acetaldehyde + Glycine  (cytosol)
   Genes: WP_071136313.1 or WP_071137058.1

3. Threonine aldolase, EC 4.1.2.5
   L-Threonine => Acetaldehyde + Glycine  (cytosol)
   Genes: WP_071136313.1 or WP_071137058.1 or WP_071137653.1

Subsystem: Glycine, serine, alanine, and threonine metabolism